Organism: Marchantia polymorpha
Source: MapMan bin assignment (MapMan store resource 538)

Genes assigned to this bin (1):
- mapoly0079s0051

MapMan bin: Protein modification > acetylation > NatA/NatE N-terminal acetylase complexes > shared auxiliary component NAA15
Identifier: 18.2.1.3
Parent bin: Protein modification > acetylation > NatA/NatE N-terminal acetylase complexes
